Disease: Banti's Syndrome
Species: Mus musculus
Database: Rat Genome Database disease ontology annotations
Identifier: DOID:9003758
Synonyms: Banti's disease; Idiopathic congestive splenomegaly; Idiopathic portal hypertension
Parent terms: is a portal hypertension; is a pancytopenia; is a syndrome; is a liver cirrhosis; is a Splenomegaly
Evidence codes: ISO sequence orthology

Genes annotated directly (4):
- Ace (angiotensin I converting enzyme): ISO PMID:21290180
- Itgb3 (integrin beta 3): ISO PMID:18685811
- Mthfr (methylenetetrahydrofolate reductase): susceptibility, ISO PMID:18685811
- Serpine1 (serine (or cysteine) peptidase inhibitor, clade E, member 1): susceptibility, ISO PMID:18685811
